folate polyglutamylation

Organism: Ricinus communis
Source: CastorbeanCyc enzyme list, placed on PMN pathways by enzyme name (computationally predicted pathway/genome database)

Reactions in order:
1. a tetrahydrofolate + ATP + formate <=> an N10-formyltetrahydrofolate + ADP + phosphate (EC 6.3.4.3; FORMATETHFLIG-RXN)
   enzyme: formate:tetrahydropteroylpolyglutamate ligase, encoded by 29121.T000002, 29773.T000010, 29773.T000012, 29773.T000013, 29773.T000014, 34902.T000001
2. an N10-formyltetrahydrofolate + L-glutamate + ATP => an N10-formyltetrahydrofolate + ADP + phosphate (EC 6.3.2.17; FORMYLTHFGLUSYNTH-RXN)
   enzyme: 10-formyl-tetrahydrofolylpolyglutamate synthetase, encoded by 28470.T000016, 30143.T000039
3. L-serine + a tetrahydrofolate <=> glycine + a 5,10-methylenetetrahydrofolate + H2O (EC 2.1.2.1; GLYOHMETRANS-RXN)
   enzyme: 5,10-methylenetetrahydrofolate:glycine hydroxymethyltransferase, encoded by 29908.T000006, 28333.T000015, 29222.T000001, 29596.T000009, 29629.T000089, 30185.T000034
4. a 5,10-methylenetetrahydrofolate + L-glutamate + ATP => a 5,10-methylenetetrahydrofolate + ADP + phosphate (EC 6.3.2.17; RXN0-2921)
   no enzyme is linked to this step in the database
5. a tetrahydrofolate + L-glutamate + ATP => a tetrahydrofolate + ADP + phosphate (EC 6.3.2.17; FOLYLPOLYGLUTAMATESYNTH-RXN)
   enzyme: folylpoly-alpha-glutamate synthetase, encoded by 28470.T000016, 30143.T000039

Genes (14): 29121.T000002, 29773.T000010, 29773.T000012, 29773.T000013, 29773.T000014, 34902.T000001, 28470.T000016, 30143.T000039, 29908.T000006, 28333.T000015, 29222.T000001, 29596.T000009, 29629.T000089, 30185.T000034

Identifier: PWY-2161
Pathway class: Folate Biosynthesis
Evidence in the reference record: experimental

Summary (from the reference record of this pathway):
General background: Folates act as carriers of one-carbon units in bacterial, mammalian and plant tissues and have been found central to the biosynthesis of various elemental compounds, including glycine, methionine, formylmethionine, thymidylate, pantothenate and purine nucleotides [PMID 11337394]. Polyglutamylation of folates up to seven glutamates appears to be crucial since the turnover rate of those compounds is markedly increased [PMID 9190084] and meets the high demands for folates as observed in plants [PMID 11960743]. The turnover of polyglutamylated folates is realized in various pathways (see folate polyglutamylation II) ensuring the recycling and interconversion of those at high costs produced metabolites. The broad variety of folates biosynthesized in tetrahydrofolate biosynthesis II or folate transformations II form the substrates for the polyglutamylation (this pathway) and the pathway transforming the various folate species (see folate transformations I). About the pathway: Polyglutamylation probably takes place after the reduction step of dihydrofoalate to tetrahydrofolate inclusive the subsequent conversion of related derivatives. The addition of glutamate residues to folate occurs via γ-carboxy-links that represent a specific bond which cannot be cleaved by peptidases or proteases specific for α-carboxyl-linked peptide bonds and require the catalytic specificity of gamma-glutamyl hydrolase. The serine hydroxymethyltransferase converts 5,10-methylene-THF to tetrahydrofolate and possesses also a second catalytic activity converting 5,10-methenyl-tetrahydrofolate to 5-formyl-tetrahydrofolate in the presence of glycine [PMID 2201683] [PMID 1536856]. In the next reaction(s) folylpolyglutamate synthase catalyzes the stepwise formation of polyglutamates from various folates [PMID 11752472] which range from terahydrofolate polyglutamates over N10formyl-tetrahydrofolates to 5,10-methylene-tetrahydrofolates. The intermediary step of the reversible formation of N10formyl-tetrahydrofolate from tetrahydrofolate is carried out by formate-tetrahydrofolate ligase (syn. 10-formyl-THF synthetase) which has been demonstrated to possess a monofunctional activity in plants in contrast to the trifunctional complex in other eucaryotes [PMID 1644815] [PMID 12668769].
